EMBL GEMs Arthrobacter enclensis NIO 1008: Pentose phosphate pathway
Organism: Arthrobacter enclensis NIO 1008
9 reactions and 12 genes.
The model file names no subsystems; reactions are grouped by the subsystem or pathway that their identifiers have in BiGG, VMH, KEGG or MetaCyc, so a group may be only a fragment of its pathway.

1. Beta-D-Glucose-6-phosphate NADP+ 1-oxoreductase (G6PBDH), EC 1.1.1.49
   NADP+ + Beta D glucose 6 phosphate → 6-phospho-D-glucono-1,5-lactone + H+ + NADPH  (cytosol)
   Genes: WP_058266888.1

2. Glucose 6-phosphate dehydrogenase (G6PDH2r), EC 1.1.1.49
   D-Glucose 6-phosphate + NADP+ ⇌ 6-phospho-D-glucono-1,5-lactone + H+ + NADPH  (cytosol)
   Genes: WP_058266888.1 or WP_058267265.1

3. 6-phosphogluconolactonase (PGL), EC 3.1.1.31
   6-phospho-D-glucono-1,5-lactone + H2O → 6-Phospho-D-gluconate + H+  (cytosol)
   Genes: WP_058267263.1

4. Phosphogluconate dehydrogenase (GND), EC 1.1.1.44
   6-Phospho-D-gluconate + NADP+ → CO2 + NADPH + D-Ribulose 5-phosphate  (cytosol)
   Genes: WP_058267577.1 or WP_058269704.1

5. Ribulose 5-phosphate 3-epimerase (RPE), EC 5.1.3.1
   D-Ribulose 5-phosphate ⇌ D-Xylulose 5-phosphate  (cytosol)
   Genes: WP_058267132.1

6. Transketolase (TKT1), EC 2.2.1.1
   Alpha-D-Ribose 5-phosphate + D-Xylulose 5-phosphate ⇌ Glyceraldehyde 3-phosphate + Sedoheptulose 7-phosphate  (cytosol)
   Genes: WP_058267268.1 or (WP_058267198.1 and WP_058267199.1)

7. Transaldolase (TALA), EC 2.2.1.2
   Glyceraldehyde 3-phosphate + Sedoheptulose 7-phosphate ⇌ D-Erythrose 4-phosphate + D-Fructose 6-phosphate  (cytosol)
   Genes: WP_058267267.1

8. Transketolase (TKT2), EC 2.2.1.1
   D-Erythrose 4-phosphate + D-Xylulose 5-phosphate ⇌ D-Fructose 6-phosphate + Glyceraldehyde 3-phosphate  (cytosol)
   Genes: WP_058267268.1 or (WP_058267198.1 and WP_058267199.1)

9. Ribose-5-phosphate isomerase (RPI), EC 5.3.1.6
   Alpha-D-Ribose 5-phosphate ⇌ D-Ribulose 5-phosphate  (cytosol)
   Genes: WP_058267543.1 or WP_082642004.1